Heme A biosynthesis in Denitrobaculum tricleocarpae

Class: Porphyrin-containing compound metabolism. Proteins placed by automatic annotation (unreviewed entries).

Sub-pathway: heme A from heme O
Step 1 of 1: heme a synthase (EC 1.17.99.9). Genes: ctaA (FKG95_25170, A0A545T7W0)
  Fe(II)-heme o + 2 A + H2O = Fe(II)-heme a + 2 AH2 [RHEA:63388]
